Organism: Paraburkholderia eburnea. Proteins placed by automatic annotation (unreviewed entries).

Sub-pathway: UDP-N-acetyl-alpha-D-glucosamine from N-acetyl-alpha-D-glucosamine 1-phosphate
Step 1 of 1: UDP-N-acetylglucosamine diphosphorylase (EC 2.7.7.23); glucosamine-1-phosphate N-acetyltransferase (EC 2.3.1.157). Genes: glmU (B0G62_13216, A0A2S4LSV3)
  N-acetyl-alpha-D-glucosamine 1-phosphate + UTP + H(+) = UDP-N-acetyl-alpha-D-glucosamine + diphosphate [RHEA:13509]
  alpha-D-glucosamine 1-phosphate + acetyl-CoA = N-acetyl-alpha-D-glucosamine 1-phosphate + CoA + H(+) [RHEA:13725]

Pathway: UDP-N-acetyl-alpha-D-glucosamine biosynthesis (nucleotide-sugar biosynthesis) in Paraburkholderia eburnea.
